MapMan bin: protein > synthesis > initiation;protein > synthesis > ribosome biogenesis > pre-rRNA processing and modifications
Species: Chlamydomonas reinhardtii
Database: MapMan bin assignment (MapMan 3, JGI v5.5)
Parent bin: protein > synthesis > initiation;protein > synthesis > ribosome biogenesis
Child terms with annotated genes: protein > synthesis > initiation;protein > synthesis > ribosome biogenesis > pre-rRNA processing and modifications > DExD-box helicases;DNA (3); protein > synthesis > initiation;protein > synthesis > ribosome biogenesis > pre-rRNA processing and modifications > DExD-box helicases;protein (2); protein > synthesis > initiation;protein > synthesis > ribosome biogenesis > pre-rRNA processing and modifications > misc (1); protein > synthesis > initiation;protein > synthesis > ribosome biogenesis > pre-rRNA processing and modifications > DExD-box helicases (1); protein > synthesis > initiation;protein > synthesis > ribosome biogenesis > pre-rRNA processing and modifications > DExD-box helicases;RNA (1)

protein > synthesis > initiation;protein > synthesis > ribosome biogenesis > pre-rRNA processing and modifications > DExD-box helicases;DNA (3):
- CHLRE_02g090500v5 (uncharacterized protein)
- CHLRE_12g505200v5 (uncharacterized protein)
- CHLRE_16g683500v5 (uncharacterized protein)

protein > synthesis > initiation;protein > synthesis > ribosome biogenesis > pre-rRNA processing and modifications > DExD-box helicases;protein (2):
CHLRE_06g282600v5 CHLRE_12g513701v5

protein > synthesis > initiation;protein > synthesis > ribosome biogenesis > pre-rRNA processing and modifications > misc (1):
CHLRE_13g585150v5

protein > synthesis > initiation;protein > synthesis > ribosome biogenesis > pre-rRNA processing and modifications > DExD-box helicases (1):
- CHLRE_03g199647v5 (uncharacterized protein)

protein > synthesis > initiation;protein > synthesis > ribosome biogenesis > pre-rRNA processing and modifications > DExD-box helicases;RNA (1):
CHLRE_03g188750v5
